Metabolic network seed_Opt71421_1 of Haemophilus influenzae (strain ATCC 51907 / DSM 11121 / KW20 / Rd): one group of reactions.

- TRANS-RXNBWI-115637.ce.maizeexp.GLT_GLT (rxn05297): H(+) (translocated) [extracellular region] + L-glutamate [extracellular region] <=> H(+) (translocated) [cytoplasm] + L-glutamate [cytoplasm]. Genes: peg.1107
- TRANS-RXNBWI-115531.ce (rxn05578): H(+) (translocated) [extracellular region] + sn-glycerol 3-phosphate [extracellular region] <=> H(+) (translocated) [cytoplasm] + sn-glycerol 3-phosphate [cytoplasm]. Genes: peg.656
- RXN0-1683.ce.maizeexp.GLYCEROL_GLYCEROL (rxn05581): glycerol [extracellular region] <=> glycerol [cytoplasm]. Genes: peg.660
- Hexadecanoate transport via proton symport (rxn10162): H(+) (translocated) [extracellular region] + hexadecanoate [extracellular region] <=> H(+) (translocated) [cytoplasm] + hexadecanoate [cytoplasm]. Genes: peg.376
- hydrogenase (ubiquinone-8: 2 protons) (rxn10118): 2 H(+) (translocated) [cytoplasm] + H2 [cytoplasm] + ubiquinone-8 [cytoplasm] => 2 H(+) (translocated) [extracellular region] + ubiquinol-8 [cytoplasm]. Genes: peg.1033
- TRANS-RXNBWI-115637.ce.maizeexp.ILE_ILE (rxn05244): H(+) (translocated) [extracellular region] + L-isoleucine [extracellular region] <=> H(+) (translocated) [cytoplasm] + L-isoleucine [cytoplasm]. Genes: peg.216
- TRANS-RXNBWI-115525.ce.maizeexp.K+_K+ (rxn05596): H(+) (translocated) [extracellular region] + K(+) [cytoplasm] <=> H(+) (translocated) [cytoplasm] + K(+) [extracellular region]. Genes: peg.595 and peg.691
- TRANS-RXN-187.ce (rxn05206): K(+) [extracellular region] <=> K(+) [cytoplasm]. Genes: peg.185
- L-lactate reversible transport via proton symport (rxn05602): H(+) (translocated) [extracellular region] + (S)-lactate [extracellular region] <=> H(+) (translocated) [cytoplasm] + (S)-lactate [cytoplasm]. Genes: peg.1164
- D-methionine transport via ABC system (rxn05183): D-methionine [extracellular region] + ATP [cytoplasm] + H2O [cytoplasm] => ADP [cytoplasm] + D-methionine [cytoplasm] + H(+) [cytoplasm] + phosphate [cytoplasm]. Genes: peg.589 and peg.590
- L-methionine R-oxide transport via ABC system (rxn05614): ATP [cytoplasm] + L methionine R oxide [extracellular region] + H2O [cytoplasm] => ADP [cytoplasm] + H(+) [cytoplasm] + L methionine R oxide [cytoplasm] + phosphate [cytoplasm]. Genes: peg.589 and peg.590
- nonpolar-amino-acid-transporting ATPase (rxn05219): ATP [cytoplasm] + L-methionine [extracellular region] + H2O [cytoplasm] => ADP [cytoplasm] + H(+) [cytoplasm] + L-methionine [cytoplasm] + phosphate [cytoplasm]. Genes: peg.589 and peg.590
- ATP phosphohydrolase (Mg2+-importing) (rxn10571): ATP [cytoplasm] + Mg(2+) [extracellular region] + H2O [cytoplasm] => ADP [cytoplasm] + H(+) [cytoplasm] + Mg(2+) [cytoplasm] + phosphate [cytoplasm]
- TRANS-RXN-141.ce (rxn05616): Mg(2+) [extracellular region] => Mg(2+) [cytoplasm]. Genes: peg.997
- ABC-type manganese permease complex (rxn05149): ATP [cytoplasm] + Mn(2+) [extracellular region] + H2O [cytoplasm] => ADP [cytoplasm] + H(+) [cytoplasm] + Mn(2+) [cytoplasm] + phosphate [cytoplasm]. Genes: peg.334 and peg.335 and peg.336 and peg.337
- ATP phosphohydrolase (molybdate-importing) (rxn05619): ATP [cytoplasm] + molybdate [extracellular region] + H2O [cytoplasm] => ADP [cytoplasm] + H(+) [cytoplasm] + molybdate [cytoplasm] + phosphate [cytoplasm]. Genes: peg.1604 and peg.1605 and peg.1606
- TRANS-RXNBWI-115525.ce.maizeexp.NA+_NA+ (rxn05209): H(+) (translocated) [extracellular region] + Na(+) [cytoplasm] <=> H(+) (translocated) [cytoplasm] + Na(+) [extracellular region]. Genes: (peg.1064 and peg.1506) or (peg.1064 and peg.401)
- TRANS-RXNAVI-26568.ce (rxn05468): O2 [extracellular region] <=> O2 [cytoplasm]
- Octadecanoate transport via proton symport (rxn10161): H(+) (translocated) [extracellular region] + octadecanoate [extracellular region] <=> H(+) (translocated) [cytoplasm] + octadecanoate [cytoplasm]. Genes: peg.376
- phosphate-transporting ATPase (rxn05145): ADP [cytoplasm] + H(+) [cytoplasm] + 2 phosphate [cytoplasm] <=> ATP [cytoplasm] + phosphate [extracellular region] + H2O [cytoplasm]. Genes: peg.1318 and peg.1319
- Inorganic phosphate transporter (rxn05312): H(+) (translocated) [cytoplasm] + phosphate [cytoplasm] => H(+) (translocated) [extracellular region] + phosphate [extracellular region]. Genes: peg.1520
- Pantothenate sodium symporter (rxn10180): Na(+) [extracellular region] + (R)-pantothenate [extracellular region] <=> Na(+) [cytoplasm] + (R)-pantothenate [cytoplasm]. Genes: peg.941
- 3-phenylpropionate transport via proton symport, reversible (rxn10133): H(+) (translocated) [extracellular region] + 3-phenylpropanoate [extracellular region] <=> H(+) (translocated) [cytoplasm] + 3-phenylpropanoate [cytoplasm]. Genes: peg.290
- Na+/Proline-L symporter (rxn05221): L-proline [extracellular region] + Na(+) [extracellular region] <=> L-proline [cytoplasm] + Na(+) [cytoplasm]. Genes: peg.1288
- putrescine transport via ABC system (rxn05163): putrescine [extracellular region] + ATP [cytoplasm] + H2O [cytoplasm] => ADP [cytoplasm] + putrescine [cytoplasm] + H(+) [cytoplasm] + phosphate [cytoplasm]. Genes: peg.1280 and peg.1281 and peg.1282 and peg.1283
- D-ribose transport out via ABC system (rxn05644): D-ribose [cytoplasm] + ATP [cytoplasm] + H2O [cytoplasm] => ADP [cytoplasm] + D-ribose [extracellular region] + H(+) [cytoplasm] + phosphate [cytoplasm]. Genes: peg.472 and peg.473 and peg.474 and peg.475
- TRANS-RXNBWI-115637.ce.maizeexp.SER_SER (rxn05307): H(+) (translocated) [extracellular region] + L-serine [extracellular region] <=> H(+) (translocated) [cytoplasm] + L-serine [cytoplasm]. Genes: peg.271
- sulfate transport in via proton symport (rxn05651): H(+) (translocated) [extracellular region] + sulfate [extracellular region] <=> H(+) (translocated) [cytoplasm] + sulfate [cytoplasm]
- spermidine transport via ABC system (rxn05175): spermidine [extracellular region] + ATP [cytoplasm] + H2O [cytoplasm] => ADP [cytoplasm] + spermidine [cytoplasm] + H(+) [cytoplasm] + phosphate [cytoplasm]. Genes: peg.1280 and peg.1281 and peg.1282 and peg.1283
- Transport of succinate, extracellular (rxn05654): H(+) (translocated) [extracellular region] + succinate [extracellular region] <=> H(+) (translocated) [cytoplasm] + succinate [cytoplasm]. Genes: peg.51
- sulfate-transporting ATPase (rxn05153): ATP [cytoplasm] + sulfate [extracellular region] + H2O [cytoplasm] => ADP [cytoplasm] + H(+) [cytoplasm] + sulfate [cytoplasm] + phosphate [cytoplasm]. Genes: peg.1059
- NAD(P) transhydrogenase (rxn10125): 2 H(+) (translocated) [extracellular region] + NADH [cytoplasm] + NADP(+) [cytoplasm] <=> 2 H(+) (translocated) [cytoplasm] + NAD(+) [cytoplasm] + NADPH [cytoplasm]. Genes: peg.1298 and peg.1299
- Transport of thymidine, extracellular (rxn05200): H(+) (translocated) [extracellular region] + thymidine [extracellular region] <=> H(+) (translocated) [cytoplasm] + thymidine [cytoplasm]. Genes: peg.490
- thiamine transport via ABC system (rxn05177): ATP [cytoplasm] + thiamine [extracellular region] + H2O [cytoplasm] => ADP [cytoplasm] + H(+) [cytoplasm] + thiamine [cytoplasm] + phosphate [cytoplasm]. Genes: peg.981 and peg.982 and peg.983
- Tetradecanoate transport via proton symport (rxn10163): H(+) (translocated) [extracellular region] + tetradecanoate [extracellular region] <=> H(+) (translocated) [cytoplasm] + tetradecanoate [cytoplasm]. Genes: peg.376
- TRANS-RXNBWI-115637.ce.maizeexp.VAL_VAL (rxn05669): H(+) (translocated) [extracellular region] + L-valine [extracellular region] <=> H(+) (translocated) [cytoplasm] + L-valine [cytoplasm]. Genes: peg.216
- D-xylose transport via ABC system (rxn05167): D-xylose [extracellular region] + ATP [cytoplasm] + H2O [cytoplasm] => ADP [cytoplasm] + D-xylose [cytoplasm] + H(+) [cytoplasm] + phosphate [cytoplasm]. Genes: peg.1065 and peg.1066 and peg.1067
- zinc transport via ABC system (rxn05150): ATP [cytoplasm] + Zn(2+) [extracellular region] + H2O [cytoplasm] => ADP [cytoplasm] + Zn(2+) [cytoplasm] + H(+) [cytoplasm] + phosphate [cytoplasm]. Genes: peg.113 and peg.382 and peg.383
- oligopeptide-transporting ATPase (rxn05543): ATP [cytoplasm] + L-alanyl-L-histidine [extracellular region] + H2O [cytoplasm] => ADP [cytoplasm] + L-alanyl-L-histidine [cytoplasm] + H(+) [cytoplasm] + phosphate [cytoplasm]. Genes: (peg.1076 and peg.1077 and peg.1078 and peg.1079 and peg.1080) or (peg.1131 and peg.1132 and peg.1133 and peg.1134)
- rxn11334 (rxn11334): H(+) (translocated) [extracellular region] + nicotinamide [extracellular region] <=> H(+) (translocated) [cytoplasm] + nicotinamide [cytoplasm]
- Gly-Cys ABC transporters (rxn12848): ATP [cytoplasm] + Gly-Cys [extracellular region] + H2O [cytoplasm] => ADP [cytoplasm] + H(+) [cytoplasm] + Gly-Cys [cytoplasm] + phosphate [cytoplasm]. Genes: (peg.1076 and peg.1077 and peg.1078 and peg.1079 and peg.1080) or (peg.1131 and peg.1132 and peg.1133 and peg.1134)
- Gly-Try ABC transporters (rxn12851): ATP [cytoplasm] + Gly-Tyr [extracellular region] + H2O [cytoplasm] => ADP [cytoplasm] + H(+) [cytoplasm] + Gly-Tyr [cytoplasm] + phosphate [cytoplasm]. Genes: (peg.1076 and peg.1077 and peg.1078 and peg.1079 and peg.1080) or (peg.1131 and peg.1132 and peg.1133 and peg.1134)
- Gly-Phe ABC transporters (rxn12850): ATP [cytoplasm] + Gly-Phe [extracellular region] + H2O [cytoplasm] => ADP [cytoplasm] + H(+) [cytoplasm] + Gly-Phe [cytoplasm] + phosphate [cytoplasm]. Genes: (peg.1076 and peg.1077 and peg.1078 and peg.1079 and peg.1080) or (peg.1131 and peg.1132 and peg.1133 and peg.1134)
- D-galactose transport via ABC system (rxn05162): D-galactose [extracellular region] + ATP [cytoplasm] + H2O [cytoplasm] => D-galactose [cytoplasm] + ADP [cytoplasm] + H(+) [cytoplasm] + phosphate [cytoplasm]. Genes: peg.790 and peg.791 and peg.792
- (rxn10120): 2 H(+) (translocated) [extracellular region] + nitrite [cytoplasm] + ubiquinone-8 [cytoplasm] + H2O [cytoplasm] <=> 2 H(+) (translocated) [cytoplasm] + ubiquinol-8 [cytoplasm] + nitrate [cytoplasm]. Genes: peg.1660 and peg.322 and peg.323 and peg.324 and peg.325
- monosaccharide-transporting ATPase (rxn05160): D-ribose [extracellular region] + ATP [cytoplasm] + H2O [cytoplasm] => ADP [cytoplasm] + D-ribose [cytoplasm] + H(+) [cytoplasm] + phosphate [cytoplasm]. Genes: peg.472 and peg.473 and peg.474 and peg.475
- Trimethylamine N-oxide reductase (demethylmenaquinol 8) (rxn10128): trimethylamine [extracellular region] + 2-demethylmenaquinone-8 [cytoplasm] + H2O [extracellular region] <=> H(+) [extracellular region] + 2-demethylmenaquinol-8 [cytoplasm] + trimethylamine N-oxide [extracellular region]. Genes: peg.613 and peg.614
- TRANS-RXN4LZ-7041.ce (rxn05667): urea [extracellular region] <=> urea [cytoplasm]
- oligopeptide-transporting ATPase (rxn05537): ATP [cytoplasm] + glycyl-L-aspartate [extracellular region] + H2O [cytoplasm] => ADP [cytoplasm] + glycyl-L-aspartate [cytoplasm] + H(+) [cytoplasm] + phosphate [cytoplasm]. Genes: (peg.1076 and peg.1077 and peg.1078 and peg.1079 and peg.1080) or (peg.1131 and peg.1132 and peg.1133 and peg.1134)
- coupling factors (F0, F1 and CF1) (rxn10042): 4 H(+) (translocated) [extracellular region] + ADP [cytoplasm] + H(+) [cytoplasm] + phosphate [cytoplasm] <=> 4 H(+) (translocated) [cytoplasm] + ATP [cytoplasm] + H2O [cytoplasm]. Genes: peg.451 and peg.452 and peg.453 and peg.454 and peg.455 and peg.456 and peg.457 and peg.458
- oligopeptide-transporting ATPase (rxn05544): ATP [cytoplasm] + L-alanyl-L-leucine [extracellular region] + H2O [cytoplasm] => ADP [cytoplasm] + H(+) [cytoplasm] + L-alanyl-L-leucine [cytoplasm] + phosphate [cytoplasm]. Genes: (peg.1076 and peg.1077 and peg.1078 and peg.1079 and peg.1080) or (peg.1131 and peg.1132 and peg.1133 and peg.1134)
- monosaccharide-transporting ATPase (rxn05549): ATP [cytoplasm] + 2-deoxy-D-ribose [extracellular region] + H2O [cytoplasm] => ADP [cytoplasm] + 2-deoxy-D-ribose [cytoplasm] + H(+) [cytoplasm] + phosphate [cytoplasm]. Genes: peg.472 and peg.473 and peg.474 and peg.475
- D-fructose transport via PEP:Pyr PTS (rxn05560): D-fructose [extracellular region] + phosphoenolpyruvate [cytoplasm] <=> beta-D-fructose 1-phosphate [cytoplasm] + pyruvate [cytoplasm]. Genes: peg.420 and peg.422
- D-glucose transport via PEP:Pyr PTS (rxn05226): D-glucose 6-phosphate [cytoplasm] + pyruvate [cytoplasm] <=> D-glucose [extracellular region] + phosphoenolpyruvate [cytoplasm]. Genes: peg.1624
- TRANS-RXNBWI-115572.ce.maizeexp.INOSINE_INOSINE (rxn05316): H(+) (translocated) [extracellular region] + inosine [extracellular region] <=> H(+) (translocated) [cytoplasm] + inosine [cytoplasm]. Genes: peg.490
- Uridine permease (rxn05199): H(+) (translocated) [extracellular region] + uridine [extracellular region] <=> H(+) (translocated) [cytoplasm] + uridine [cytoplasm]. Genes: peg.490
- TRANS-RXN-203.ce (rxn05318): H(+) (translocated) [extracellular region] + adenosine [extracellular region] <=> H(+) (translocated) [cytoplasm] + adenosine [cytoplasm]. Genes: peg.490
- Na+/glutamate symport (rxn05298): Na(+) [extracellular region] + L-glutamate [extracellular region] <=> Na(+) [cytoplasm] + L-glutamate [cytoplasm]. Genes: peg.1107 or peg.1457
- TRANS-RXNBWI-115637.ce.maizeexp.TYR_TYR (rxn05301): H(+) (translocated) [extracellular region] + L-tyrosine [extracellular region] <=> H(+) (translocated) [cytoplasm] + L-tyrosine [cytoplasm]. Genes: peg.450
- Uracil permease (rxn05197): H(+) (translocated) [extracellular region] + Uracil [extracellular region] <=> H(+) (translocated) [cytoplasm] + Uracil [cytoplasm]. Genes: peg.1173
- Gly-Leu ABC transporters (rxn12849): glycyl-L-leucine [extracellular region] + ATP [cytoplasm] + H2O [cytoplasm] => ADP [cytoplasm] + glycyl-L-leucine [cytoplasm] + H(+) [cytoplasm] + phosphate [cytoplasm]. Genes: (peg.1076 and peg.1077 and peg.1078 and peg.1079 and peg.1080) or (peg.1131 and peg.1132 and peg.1133 and peg.1134)
- L-methionine S-oxide transport via ABC system (rxn05613): L-methionine S-oxide [extracellular region] + ATP [cytoplasm] + H2O [cytoplasm] => ADP [cytoplasm] + L-methionine S-oxide [cytoplasm] + H(+) [cytoplasm] + phosphate [cytoplasm]. Genes: peg.589 and peg.590
- Trimethylamine N-oxide reductase (menaquinol 8) (rxn10127): trimethylamine [extracellular region] + menaquinone-8 [cytoplasm] + H2O [extracellular region] <=> menaquinol-8 [cytoplasm] + H(+) [extracellular region] + trimethylamine N-oxide [extracellular region]. Genes: peg.613 and peg.614
- TRANS-RXNBWI-115637.ce.maizeexp.TRP_TRP (rxn05663): H(+) (translocated) [extracellular region] + L-tryptophan [extracellular region] <=> H(+) (translocated) [cytoplasm] + L-tryptophan [cytoplasm]. Genes: peg.269
- Transport of cytidine, extracellular (rxn05198): H(+) (translocated) [extracellular region] + cytidine [extracellular region] <=> H(+) (translocated) [cytoplasm] + cytidine [cytoplasm]. Genes: peg.490
- TRANS-RXNBWI-115637.ce.maizeexp.LEU_LEU (rxn05243): H(+) (translocated) [extracellular region] + L-leucine [extracellular region] <=> H(+) (translocated) [cytoplasm] + L-leucine [cytoplasm]. Genes: peg.216
- cytochrome oxidase bd (menaquinol-8: 2 protons) (rxn10806): 4 H(+) (translocated) [cytoplasm] + 2 menaquinol-8 [cytoplasm] + O2 [cytoplasm] => 4 H(+) (translocated) [extracellular region] + 2 menaquinone-8 [cytoplasm] + 2 H2O [cytoplasm]. Genes: peg.1032 and peg.1033
- oligopeptide-transporting ATPase (rxn05533): L-alanyl-L-aspartate [extracellular region] + ATP [cytoplasm] + H2O [cytoplasm] => ADP [cytoplasm] + L-alanyl-L-aspartate [cytoplasm] + H(+) [cytoplasm] + phosphate [cytoplasm]. Genes: (peg.1076 and peg.1077 and peg.1078 and peg.1079 and peg.1080) or (peg.1131 and peg.1132 and peg.1133 and peg.1134)
- oligopeptide-transporting ATPase (rxn05535): ATP [cytoplasm] + glycyl-L-methionine [extracellular region] + H2O [cytoplasm] => ADP [cytoplasm] + glycyl-L-methionine [cytoplasm] + H(+) [cytoplasm] + phosphate [cytoplasm]. Genes: (peg.1076 and peg.1077 and peg.1078 and peg.1079 and peg.1080) or (peg.1131 and peg.1132 and peg.1133 and peg.1134)
- oligopeptide-transporting ATPase (rxn05540): ATP [cytoplasm] + L-alanyl-L-glutamine [extracellular region] + H2O [cytoplasm] => ADP [cytoplasm] + L-alanyl-L-glutamine [cytoplasm] + H(+) [cytoplasm] + phosphate [cytoplasm]. Genes: (peg.1076 and peg.1077 and peg.1078 and peg.1079 and peg.1080) or (peg.1131 and peg.1132 and peg.1133 and peg.1134)
- oligopeptide-transporting ATPase (rxn05542): L-alanylglycine [extracellular region] + ATP [cytoplasm] + H2O [cytoplasm] => ADP [cytoplasm] + L-alanylglycine [cytoplasm] + H(+) [cytoplasm] + phosphate [cytoplasm]. Genes: (peg.1076 and peg.1077 and peg.1078 and peg.1079 and peg.1080) or (peg.1131 and peg.1132 and peg.1133 and peg.1134)
- oligopeptide-transporting ATPase (rxn05547): ATP [cytoplasm] + glycyl-L-glutamine [extracellular region] + H2O [cytoplasm] => ADP [cytoplasm] + glycyl-L-glutamine [cytoplasm] + H(+) [cytoplasm] + phosphate [cytoplasm]. Genes: (peg.1076 and peg.1077 and peg.1078 and peg.1079 and peg.1080) or (peg.1131 and peg.1132 and peg.1133 and peg.1134)
- (rxn10121): 2 H(+) (translocated) [extracellular region] + nitrite [cytoplasm] + menaquinone-8 [cytoplasm] + H2O [cytoplasm] <=> 2 H(+) (translocated) [cytoplasm] + menaquinol-8 [cytoplasm] + nitrate [cytoplasm]. Genes: peg.1660
- acetoacetate transport via proton symport (rxn05484): H(+) (translocated) [extracellular region] + acetoacetate [extracellular region] <=> H(+) (translocated) [cytoplasm] + acetoacetate [cytoplasm]. Genes: peg.740
- arginine/ornithine antiporter (rxn10131): L-arginine [extracellular region] + L-ornithine [cytoplasm] <=> L-arginine [cytoplasm] + L-ornithine [extracellular region]. Genes: peg.561 and peg.563
- ATP phosphohydrolase (polar-amino-acid-importing) (rxn05154): ATP [cytoplasm] + L-arginine [extracellular region] + H2O [cytoplasm] => ADP [cytoplasm] + H(+) [cytoplasm] + L-arginine [cytoplasm] + phosphate [cytoplasm]. Genes: peg.1126 and peg.1127 and peg.1129
- Butyrate transport via proton symport, reversible (rxn05683): H(+) (translocated) [extracellular region] + butanoate [extracellular region] <=> H(+) (translocated) [cytoplasm] + butanoate [cytoplasm]. Genes: peg.740
- calcium transport via ABC system (rxn10447): Ca(2+) [extracellular region] + ATP [cytoplasm] + H2O [cytoplasm] => ADP [cytoplasm] + Ca(2+) [cytoplasm] + H(+) [cytoplasm] + phosphate [cytoplasm]
- oligopeptide-transporting ATPase (rxn05539): L-cysteinylglycine [extracellular region] + ATP [cytoplasm] + H2O [cytoplasm] => ADP [cytoplasm] + L-cysteinylglycine [cytoplasm] + H(+) [cytoplasm] + phosphate [cytoplasm]. Genes: (peg.1076 and peg.1077 and peg.1078 and peg.1079 and peg.1080) or (peg.1131 and peg.1132 and peg.1133 and peg.1134)
- TRANS-RXN-139.ce (rxn10473): chloride [extracellular region] <=> chloride [cytoplasm]. Genes: peg.603
- CO2 transporter via diffusion (rxn05467): CO2 [extracellular region] <=> CO2 [cytoplasm]
- TRANS-RXNBWI-115534.ce.maizeexp.CO+2_CO+2 (rxn10474): Co(2+) [extracellular region] => Co(2+) [cytoplasm]. Genes: peg.997
- Copper transport via ABC system (rxn10481): ATP [cytoplasm] + Cu(2+) [extracellular region] + H2O [cytoplasm] => ADP [cytoplasm] + H(+) [cytoplasm] + Cu(2+) [cytoplasm] + phosphate [cytoplasm]
- cytochrome oxidase bo3 (ubiquinol-8: 2.5 protons) (rxn10113): 5 H(+) (translocated) [cytoplasm] + 2 ubiquinol-8 [cytoplasm] + O2 [cytoplasm] => 5 H(+) (translocated) [extracellular region] + 2 ubiquinone-8 [cytoplasm] + 2 H2O [cytoplasm]. Genes: (peg.1032 and peg.1033) or (peg.1109 and peg.1110)
- Transport of deoxyadenosine, extracellular (rxn05317): H(+) (translocated) [extracellular region] + 2'-deoxyadenosine [extracellular region] <=> H(+) (translocated) [cytoplasm] + 2'-deoxyadenosine [cytoplasm]. Genes: peg.490
- Transport of deoxycytidine, extracellular (rxn05205): H(+) (translocated) [extracellular region] + 2'-deoxycytidine [extracellular region] <=> H(+) (translocated) [cytoplasm] + 2'-deoxycytidine [cytoplasm]. Genes: peg.490
- Transport of deoxyguanosine, extracellular (rxn09688): H(+) (translocated) [extracellular region] + 2'-deoxyguanosine [extracellular region] <=> H(+) (translocated) [cytoplasm] + 2'-deoxyguanosine [cytoplasm]. Genes: peg.490
- Transport of deoxyinosine, extracellular (rxn09687): H(+) (translocated) [extracellular region] + 2'-deoxyinosine [extracellular region] <=> H(+) (translocated) [cytoplasm] + 2'-deoxyinosine [cytoplasm]. Genes: peg.490
- Dipeptide transport via ABC system (gly-glu) (rxn05534): ATP [cytoplasm] + Gly glu L [extracellular region] + H2O [cytoplasm] => ADP [cytoplasm] + H(+) [cytoplasm] + Gly glu L [cytoplasm] + phosphate [cytoplasm]. Genes: (peg.1076 and peg.1077 and peg.1078 and peg.1079 and peg.1080) or (peg.1131 and peg.1132 and peg.1133 and peg.1134)
- Dipeptide transport via ABC system (met-ala) (rxn05536): ATP [cytoplasm] + Met L ala L [extracellular region] + H2O [cytoplasm] => ADP [cytoplasm] + H(+) [cytoplasm] + Met L ala L [cytoplasm] + phosphate [cytoplasm]. Genes: (peg.1076 and peg.1077 and peg.1078 and peg.1079 and peg.1080) or (peg.1131 and peg.1132 and peg.1133 and peg.1134)
- Dipeptide transport via ABC system (gly-pro-L) (rxn05538): ATP [cytoplasm] + Gly pro L [extracellular region] + H2O [cytoplasm] => ADP [cytoplasm] + H(+) [cytoplasm] + Gly pro L [cytoplasm] + phosphate [cytoplasm]. Genes: (peg.1076 and peg.1077 and peg.1078 and peg.1079 and peg.1080) or (peg.1131 and peg.1132 and peg.1133 and peg.1134)
- Dipeptide transport via ABC system (ala-glu) (rxn05541): ATP [cytoplasm] + Ala L glu L [extracellular region] + H2O [cytoplasm] => ADP [cytoplasm] + H(+) [cytoplasm] + Ala L glu L [cytoplasm] + phosphate [cytoplasm]. Genes: (peg.1076 and peg.1077 and peg.1078 and peg.1079 and peg.1080) or (peg.1131 and peg.1132 and peg.1133 and peg.1134)
- Dipeptide transport via ABC system (ala-thr) (rxn05545): ATP [cytoplasm] + Ala L Thr L [extracellular region] + H2O [cytoplasm] => ADP [cytoplasm] + H(+) [cytoplasm] + Ala L Thr L [cytoplasm] + phosphate [cytoplasm]. Genes: (peg.1076 and peg.1077 and peg.1078 and peg.1079 and peg.1080) or (peg.1131 and peg.1132 and peg.1133 and peg.1134)
- Dipeptide transport via ABC system (gly-asn) (rxn05546): ATP [cytoplasm] + Gly asn L [extracellular region] + H2O [cytoplasm] => ADP [cytoplasm] + H(+) [cytoplasm] + Gly asn L [cytoplasm] + phosphate [cytoplasm]. Genes: (peg.1076 and peg.1077 and peg.1078 and peg.1079 and peg.1080) or (peg.1131 and peg.1132 and peg.1133 and peg.1134)
- Transport of deoxyuridine, extracellular (rxn09685): H(+) (translocated) [extracellular region] + 2'-deoxyuridine [extracellular region] <=> H(+) (translocated) [cytoplasm] + 2'-deoxyuridine [cytoplasm]. Genes: peg.490
- TRANS-RXNBWI-115401.ce.maizeexp.OH_OH (rxn05319): H2O [cytoplasm] => H2O [extracellular region]
- formate dehydrogenase (quinone-8: 2 protons) (rxn10114): 2 H(+) (translocated) [cytoplasm] + ubiquinone-8 [cytoplasm] + H(+) [cytoplasm] + formate [cytoplasm] => 2 H(+) (translocated) [extracellular region] + ubiquinol-8 [cytoplasm] + CO2 [cytoplasm]. Genes: peg.1659 and peg.6
- iron (II) transport via ABC system (rxn05555): ATP [cytoplasm] + Fe(2+) [extracellular region] + H2O [cytoplasm] => ADP [cytoplasm] + Fe(2+) [cytoplasm] + H(+) [cytoplasm] + phosphate [cytoplasm]
- ATP phosphohydrolase (ferric-ion-transporting) (rxn05195): ATP [cytoplasm] + Fe(3+) [extracellular region] + H2O [cytoplasm] => ADP [cytoplasm] + Fe(3+) [cytoplasm] + H(+) [cytoplasm] + phosphate [cytoplasm]
- formate transport in via proton symport (rxn05559): H(+) (translocated) [extracellular region] + formate [extracellular region] <=> H(+) (translocated) [cytoplasm] + formate [cytoplasm]. Genes: peg.170
- Transport of dicarboxylates, extracellular (rxn05561): H(+) (translocated) [extracellular region] + fumarate [extracellular region] <=> H(+) (translocated) [cytoplasm] + fumarate [cytoplasm]. Genes: peg.51

Group: transport reactions
